# Bacterial secretion system - Desulfurobacterium thermolithotrophum
KEGG pathway dte03070
Organism: Desulfurobacterium thermolithotrophum (Prokaryotes > Bacteria > Aquificota > Desulfurobacterium)
The steps and any description are KEGG's general ones. This genome's genes are matched to them by orthology.
Only part of this genome's gene assignments is listed here.
Class: Environmental Information Processing > Membrane transport

## Genes
Dester_0385: general secretory pathway protein E [K02454; EC 7.4.2.8]
Dester_0542: Protein translocase subunit secA [K03070; EC 7.4.2.8]
Dester_0132: signal recognition particle protein [K03106; EC 3.6.5.4]
Dester_0483: outer membrane efflux protein [K12340]
Dester_1323: outer membrane efflux protein [K12340]
